Glycerophospholipid metabolism in Agarivorans albus MKT 106 (part 2 of 2)
Subsystem of EMBL GEMs Agarivorans albus MKT 106, a genome-scale metabolic model of Agarivorans albus MKT 106. It holds 197 reactions and 24 genes.
The model file names no subsystems; reactions are grouped by the subsystem or pathway that their identifiers have in BiGG, VMH, KEGG or MetaCyc, so a group may be only a fragment of its pathway.

- 2-Acyl-sn-glycero-3-phosphoethanolamine (n-C16:0) + H2O → Sn-Glycero-3-phosphoethanolamine + H+ + Hexadecanoate (n-C16:0) in the cytosol. Lysophospholipase L2 (2-acylglycerophosphoethanolamine, n-C16:0) (EC 3.1.1.5), encoded by WP_016399918.1.
- 2-Acyl-sn-glycero-3-phosphoethanolamine (n-C16:1) + H2O → Sn-Glycero-3-phosphoethanolamine + H+ + Hexadecenoate (n-C16:1) in the cytosol. Lysophospholipase L2 (2-acylglycerophosphoethanolamine, n-C16:1), encoded by WP_016399918.1.
- 2-Acyl-sn-glycero-3-phosphoethanolamine (n-C18:0) + H2O → Sn-Glycero-3-phosphoethanolamine + H+ + Octadecanoate (n-C18:0) in the cytosol. Lysophospholipase L2 (2-acylglycerophosphoethanolamine, n-C18:0) (EC 3.1.1.5), encoded by WP_016399918.1.
- 2-Acyl-sn-glycero-3-phosphoethanolamine (n-C18:1) + H2O → Sn-Glycero-3-phosphoethanolamine + H+ + Octadecenoate (n-C18:1) in the cytosol. Lysophospholipase L2 (2-acylglycerophosphoethanolamine, n-C18:1), encoded by WP_016399918.1.
- 2-Acyl-sn-glycero-3-phosphoglycerol (n-C12:0) + H2O → Dodecanoate (n-C12:0) + Glycerophosphoglycerol + H+ in the cytosol. Lysophospholipase L2 (2-acylglycerophosphoglycerol, n-C12:0), encoded by WP_016399918.1.
- Glycerophosphoglycerol + H2O → Glycerol + Glycerol 3-phosphate + H+ in the cytosol. Glycerophosphodiester phosphodiesterase (Glycerophosphoglycerol) (EC 3.1.4.46), encoded by WP_016403043.1 or WP_016403809.1.
- 2-Acyl-sn-glycero-3-phosphoglycerol (n-C14:0) + H2O → Glycerophosphoglycerol + H+ + Tetradecanoate (n-C14:0) in the cytosol. Lysophospholipase L2 (2-acylglycerophosphoglycerol, n-C14:0), encoded by WP_016399918.1.
- 2-Acyl-sn-glycero-3-phosphoglycerol (n-C14:1) + H2O → Glycerophosphoglycerol + H+ + Tetradecenoate (n-C14:1) in the cytosol. Lysophospholipase L2 (2-acylglycerophosphoglycerol, n-C14:1), encoded by WP_016399918.1.
- 2-Acyl-sn-glycero-3-phosphoglycerol (n-C16:0) + H2O → Glycerophosphoglycerol + H+ + Hexadecanoate (n-C16:0) in the cytosol. Lysophospholipase L2 (2-acylglycerophosphoglycerol, n-C16:0), encoded by WP_016399918.1.
- 2-Acyl-sn-glycero-3-phosphoglycerol (n-C16:1) + H2O → Glycerophosphoglycerol + H+ + Hexadecenoate (n-C16:1) in the cytosol. Lysophospholipase L2 (2-acylglycerophosphoglycerol, n-C16:1), encoded by WP_016399918.1.
- 2-Acyl-sn-glycero-3-phosphoglycerol (n-C18:0) + H2O → Glycerophosphoglycerol + H+ + Octadecanoate (n-C18:0) in the cytosol. Lysophospholipase L2 (2-acylglycerophosphoglycerol, n-C18:0), encoded by WP_016399918.1.
- 2-Acyl-sn-glycero-3-phosphoglycerol (n-C18:1) + H2O → Glycerophosphoglycerol + H+ + Octadecenoate (n-C18:1) in the cytosol. Lysophospholipase L2 (2-acylglycerophosphoglycerol, n-C18:1), encoded by WP_016399918.1.
- H2O + Phosphatidylglycerophosphate (didodecanoyl, n-C12:0) → Phosphatidylglycerol (didodecanoyl, n-C12:0) + Phosphate in the periplasm. Phosphatidylglycerol phosphate phosphatase (periplasm, n-C14:0) (EC 3.1.3.27), encoded by WP_016402695.1.
- 2 Phosphatidylglycerol (didodecanoyl, n-C12:0) ⇌ Cardiolipin (tetradodecanoyl, n-C12:0) + Glycerol in the periplasm. Cardiolipin synthase (periplasmic, n-C12:0), encoded by WP_016401823.1 or WP_084681671.1.
- Cardiolipin (tetradodecanoyl, n-C12:0) + H2O → H+ + 1,2-didodecanoyl-sn-glycerol 3-phosphate + Phosphatidylglycerol (didodecanoyl, n-C12:0) in the periplasm. Cardiolipin hydrolase (periplasm, n-C12:0), no gene assigned.
- H2O + 1,2-didodecanoyl-sn-glycerol 3-phosphate → 2-dodecanoyl-sn-glycerol 3-phosphate + Dodecanoate (n-C12:0) in the periplasm. Phospholipase A1 (phosphatidate, n-C12:0) (periplasm) (EC 3.1.1.32), encoded by WP_016403998.1.
- H2O + 1,2-didodecanoyl-sn-glycerol 3-phosphate → 1-dodecanoyl-sn-glycerol 3-phosphate + Dodecanoate (n-C12:0) + H+ in the periplasm. Phospholipase A2 (phosphatidate, n-C12:0) (periplasm) (EC 3.1.1.4), encoded by WP_016403998.1.
- 1-dodecanoyl-sn-glycerol 3-phosphate + H2O → Dodecanoate (n-C12:0) + Glycerol 3-phosphate + H+ in the periplasm. Lysophospholipase L1 (2-acylglycerophosphotidate, n-C12:0) (periplasm) (EC 3.1.1.5), encoded by WP_051147618.1.
- H2O + Phosphatidylglycerol (didodecanoyl, n-C12:0) → 2-Acyl-sn-glycero-3-phosphoglycerol (n-C12:0) + Dodecanoate (n-C12:0) + H+ in the periplasm. Phospholipase A1 (phosphatidylglycerol, n-C12:0) (periplasm), encoded by WP_016403998.1.
- H2O + Phosphatidylglycerol (didodecanoyl, n-C12:0) → 1-Acyl-sn-glycero-3-phosphoglycerol (n-C12:0) + Dodecanoate (n-C12:0) + H+ in the periplasm. Phospholipase A2 (phosphatidylglycerol, n-C12:0) (periplasm), encoded by WP_016403998.1.
- 1-Acyl-sn-glycero-3-phosphoglycerol (n-C12:0) + H2O → Dodecanoate (n-C12:0) + Glycerophosphoglycerol + H+ in the periplasm. Lysophospholipase L1 (2-acylglycerophosphoglycerol, n-C12:0) (periplasm), encoded by WP_051147618.1.
- 2 Phosphatidylglycerol (ditetradecanoyl, n-C14:0) ⇌ Cardiolipin (tetratetradecanoyl, n-C14:0) + Glycerol in the periplasm. Cardiolipin synthase (periplasmic, n-C14:0), encoded by WP_016401823.1 or WP_084681671.1.
- Cardiolipin (tetratetradecanoyl, n-C14:0) + H2O → H+ + 1,2-ditetradecanoyl-sn-glycerol 3-phosphate + Phosphatidylglycerol (ditetradecanoyl, n-C14:0) in the periplasm. Cardiolipin hydrolase (periplasm, n-C14:0), no gene assigned.
- H2O + 1,2-ditetradecanoyl-sn-glycerol 3-phosphate → 2-tetradecanoyl-sn-glycerol 3-phosphate + Tetradecanoate (n-C14:0) in the periplasm. Phospholipase A1 (phosphatidate, n-C14:0) (periplasm) (EC 3.1.1.32), encoded by WP_016403998.1.
- H2O + 1,2-ditetradecanoyl-sn-glycerol 3-phosphate → 1-tetradecanoyl-sn-glycerol 3-phosphate + H+ + Tetradecanoate (n-C14:0) in the periplasm. Phospholipase A2 (phosphatidate, n-C14:0) (periplasm) (EC 3.1.1.4), encoded by WP_016403998.1.
- 1-tetradecanoyl-sn-glycerol 3-phosphate + H2O → Glycerol 3-phosphate + H+ + Tetradecanoate (n-C14:0) in the periplasm. Lysophospholipase L1 (2-acylglycerophosphotidate, n-C14:0) (periplasm) (EC 3.1.1.5), encoded by WP_051147618.1.
- H2O + Phosphatidylglycerol (ditetradecanoyl, n-C14:0) → 2-Acyl-sn-glycero-3-phosphoglycerol (n-C14:0) + H+ + Tetradecanoate (n-C14:0) in the periplasm. Phospholipase A1 (phosphatidylglycerol, n-C14:0) (periplasm), encoded by WP_016403998.1.
- H2O + Phosphatidylglycerol (ditetradecanoyl, n-C14:0) → 1-Acyl-sn-glycero-3-phosphoglycerol (n-C14:0) + H+ + Tetradecanoate (n-C14:0) in the periplasm. Phospholipase A2 (phosphatidylglycerol, n-C14:0) (periplasm), encoded by WP_016403998.1.
- 1-Acyl-sn-glycero-3-phosphoglycerol (n-C14:0) + H2O → Glycerophosphoglycerol + H+ + Tetradecanoate (n-C14:0) in the periplasm. Lysophospholipase L1 (2-acylglycerophosphoglycerol, n-C14:0) (periplasm), encoded by WP_051147618.1.
- 2 Phosphatidylglycerol (ditetradec-7-enoyl, n-C14:1) ⇌ Cardiolipin (tetratetradec-7-enoyl, n-C14:1) + Glycerol in the periplasm. Cardiolipin synthase (periplasmic, n-C14:1), encoded by WP_016401823.1 or WP_084681671.1.
- Cardiolipin (tetratetradec-7-enoyl, n-C14:1) + H2O → H+ + 1,2-ditetradec-7-enoyl-sn-glycerol 3-phosphate + Phosphatidylglycerol (ditetradec-7-enoyl, n-C14:1) in the periplasm. Cardiolipin hydrolase (periplasm, n-C14:1), no gene assigned.
- H2O + 1,2-ditetradec-7-enoyl-sn-glycerol 3-phosphate → 2-tetradec-7-enoyl-sn-glycerol 3-phosphate + Tetradecenoate (n-C14:1) in the periplasm. Phospholipase A1 (phosphatidate, n-C14:1) (periplasm) (EC 3.1.1.32), encoded by WP_016403998.1.
- H2O + 1,2-ditetradec-7-enoyl-sn-glycerol 3-phosphate → 1-tetradec-7-enoyl-sn-glycerol 3-phosphate + H+ + Tetradecenoate (n-C14:1) in the periplasm. Phospholipase A2 (phosphatidate, n-C14:1) (periplasm) (EC 3.1.1.4), encoded by WP_016403998.1.
- 1-tetradec-7-enoyl-sn-glycerol 3-phosphate + H2O → Glycerol 3-phosphate + H+ + Tetradecenoate (n-C14:1) in the periplasm. Lysophospholipase L1 (2-acylglycerophosphotidate, n-C14:1) (periplasm) (EC 3.1.1.5), encoded by WP_051147618.1.
- H2O + Phosphatidylglycerol (ditetradec-7-enoyl, n-C14:1) → 2-Acyl-sn-glycero-3-phosphoglycerol (n-C14:1) + H+ + Tetradecenoate (n-C14:1) in the periplasm. Phospholipase A1 (phosphatidylglycerol, n-C14:1) (periplasm), encoded by WP_016403998.1.
- H2O + Phosphatidylglycerol (ditetradec-7-enoyl, n-C14:1) → 1-Acyl-sn-glycero-3-phosphoglycerol (n-C14:1) + H+ + Tetradecenoate (n-C14:1) in the periplasm. Phospholipase A2 (phosphatidylglycerol, n-C14:1) (periplasm), encoded by WP_016403998.1.
- 1-Acyl-sn-glycero-3-phosphoglycerol (n-C14:1) + H2O → Glycerophosphoglycerol + H+ + Tetradecenoate (n-C14:1) in the periplasm. Lysophospholipase L1 (2-acylglycerophosphoglycerol, n-C14:1) (periplasm), encoded by WP_051147618.1.
- 2 Phosphatidylglycerol (dihexadecanoyl, n-C16:0) ⇌ Cardiolipin (tetrahexadecanoyl, n-C16:0) + Glycerol in the periplasm. Cardiolipin synthase (periplasmic, n-C16:0), encoded by WP_016401823.1 or WP_084681671.1.
- Cardiolipin (tetrahexadecanoyl, n-C16:0) + H2O → H+ + 1,2-dihexadecanoyl-sn-glycerol 3-phosphate + Phosphatidylglycerol (dihexadecanoyl, n-C16:0) in the periplasm. Cardiolipin hydrolase (periplasm, n-C16:0), no gene assigned.
- H2O + 1,2-dihexadecanoyl-sn-glycerol 3-phosphate → 2-hexadecanoyl-sn-glycerol 3-phosphate + Hexadecanoate (n-C16:0) in the periplasm. Phospholipase A1 (phosphatidate, n-C16:0) (periplasm) (EC 3.1.1.32), encoded by WP_016403998.1.
- H2O + 1,2-dihexadecanoyl-sn-glycerol 3-phosphate → 1-hexadecanoyl-sn-glycerol 3-phosphate + H+ + Hexadecanoate (n-C16:0) in the periplasm. Phospholipase A2 (phosphatidate, n-C16:0) (periplasm) (EC 3.1.1.4), encoded by WP_016403998.1.
- 1-hexadecanoyl-sn-glycerol 3-phosphate + H2O → Glycerol 3-phosphate + H+ + Hexadecanoate (n-C16:0) in the periplasm. Lysophospholipase L1 (2-acylglycerophosphotidate, n-C16:0) (periplasm) (EC 3.1.1.5), encoded by WP_051147618.1.
- H2O + Phosphatidylglycerol (dihexadecanoyl, n-C16:0) → 2-Acyl-sn-glycero-3-phosphoglycerol (n-C16:0) + H+ + Hexadecanoate (n-C16:0) in the periplasm. Phospholipase A1 (phosphatidylglycerol, n-C16:0) (periplasm), encoded by WP_016403998.1.
- H2O + Phosphatidylglycerol (dihexadecanoyl, n-C16:0) → 1-Acyl-sn-glycero-3-phosphoglycerol (n-C16:0) + H+ + Hexadecanoate (n-C16:0) in the periplasm. Phospholipase A2 (phosphatidylglycerol, n-C16:0) (periplasm), encoded by WP_016403998.1.
- 1-Acyl-sn-glycero-3-phosphoglycerol (n-C16:0) + H2O → Glycerophosphoglycerol + H+ + Hexadecanoate (n-C16:0) in the periplasm. Lysophospholipase L1 (2-acylglycerophosphoglycerol, n-C16:0) (periplasm), encoded by WP_051147618.1.
- 2 Phosphatidylglycerol (dihexadec-9-enoyl, n-C16:1) ⇌ Cardiolipin (tetrahexadec-9-enoyl, n-C16:1) + Glycerol in the periplasm. Cardiolipin synthase (periplasmic, n-C16:1), encoded by WP_016401823.1 or WP_084681671.1.
- Cardiolipin (tetrahexadec-9-enoyl, n-C16:1) + H2O → H+ + 1,2-dihexadec-9-enoyl-sn-glycerol 3-phosphate + Phosphatidylglycerol (dihexadec-9-enoyl, n-C16:1) in the periplasm. Cardiolipin hydrolase (periplasm, n-C16:1), no gene assigned.
- H2O + 1,2-dihexadec-9-enoyl-sn-glycerol 3-phosphate → 2-hexadec-9-enoyl-sn-glycerol 3-phosphate + Hexadecenoate (n-C16:1) in the periplasm. Phospholipase A1 (phosphatidate, n-C16:1) (periplasm), encoded by WP_016403998.1.
- H2O + 1,2-dihexadec-9-enoyl-sn-glycerol 3-phosphate → 1-hexadec-9-enoyl-sn-glycerol 3-phosphate + H+ + Hexadecenoate (n-C16:1) in the periplasm. Phospholipase A2 (phosphatidate, n-C16:1) (periplasm), encoded by WP_016403998.1.
- 1-hexadec-9-enoyl-sn-glycerol 3-phosphate + H2O → Glycerol 3-phosphate + H+ + Hexadecenoate (n-C16:1) in the periplasm. Lysophospholipase L1 (2-acylglycerophosphotidate, n-C16:1) (periplasm), encoded by WP_051147618.1.
- H2O + Phosphatidylglycerol (dihexadec-9-enoyl, n-C16:1) → 2-Acyl-sn-glycero-3-phosphoglycerol (n-C16:1) + H+ + Hexadecenoate (n-C16:1) in the periplasm. Phospholipase A1 (phosphatidylglycerol, n-C16:1) (periplasm), encoded by WP_016403998.1.
- H2O + Phosphatidylglycerol (dihexadec-9-enoyl, n-C16:1) → 1-Acyl-sn-glycero-3-phosphoglycerol (n-C16:1) + H+ + Hexadecenoate (n-C16:1) in the periplasm. Phospholipase A2 (phosphatidylglycerol, n-C16:1) (periplasm), encoded by WP_016403998.1.
- 1-Acyl-sn-glycero-3-phosphoglycerol (n-C16:1) + H2O → Glycerophosphoglycerol + H+ + Hexadecenoate (n-C16:1) in the periplasm. Lysophospholipase L1 (2-acylglycerophosphoglycerol, n-C16:1) (periplasm), encoded by WP_051147618.1.
- 2 Phosphatidylglycerol (dioctadecanoyl, n-C18:0) ⇌ Cardiolipin (tetraoctadecanoyl, n-C18:0) + Glycerol in the periplasm. Cardiolipin synthase (periplasmic, n-C18:0), encoded by WP_016401823.1 or WP_084681671.1.
- Cardiolipin (tetraoctadecanoyl, n-C18:0) + H2O → H+ + 1,2-dioctadecanoyl-sn-glycerol 3-phosphate + Phosphatidylglycerol (dioctadecanoyl, n-C18:0) in the periplasm. Cardiolipin hydrolase (periplasm, n-C18:0), no gene assigned.
- H2O + 1,2-dioctadecanoyl-sn-glycerol 3-phosphate → 2-octadecanoyl-sn-glycerol 3-phosphate + Octadecanoate (n-C18:0) in the periplasm. Phospholipase A1 (phosphatidate, n-C18:0) (periplasm) (EC 3.1.1.32), encoded by WP_016403998.1.
- H2O + 1,2-dioctadecanoyl-sn-glycerol 3-phosphate → 1-octadecanoyl-sn-glycerol 3-phosphate + H+ + Octadecanoate (n-C18:0) in the periplasm. Phospholipase A2 (phosphatidate, n-C18:0) (periplasm) (EC 3.1.1.4), encoded by WP_016403998.1.
- 1-octadecanoyl-sn-glycerol 3-phosphate + H2O → Glycerol 3-phosphate + H+ + Octadecanoate (n-C18:0) in the periplasm. Lysophospholipase L1 (2-acylglycerophosphotidate, n-C18:0) (periplasm) (EC 3.1.1.5), encoded by WP_051147618.1.
- H2O + Phosphatidylglycerol (dioctadecanoyl, n-C18:0) → 2-Acyl-sn-glycero-3-phosphoglycerol (n-C18:0) + H+ + Octadecanoate (n-C18:0) in the periplasm. Phospholipase A1 (phosphatidylglycerol, n-C18:0) (periplasm), encoded by WP_016403998.1.
- H2O + Phosphatidylglycerol (dioctadecanoyl, n-C18:0) → 1-Acyl-sn-glycero-3-phosphoglycerol (n-C18:0) + H+ + Octadecanoate (n-C18:0) in the periplasm. Phospholipase A2 (phosphatidylglycerol, n-C18:0) (periplasm), encoded by WP_016403998.1.
- 1-Acyl-sn-glycero-3-phosphoglycerol (n-C18:0) + H2O → Glycerophosphoglycerol + H+ + Octadecanoate (n-C18:0) in the periplasm. Lysophospholipase L1 (2-acylglycerophosphoglycerol, n-C18:0) (periplasm), encoded by WP_051147618.1.
- 2 Phosphatidylglycerol (dioctadec-11-enoyl, n-C18:1) ⇌ Cardiolipin (tetraoctadec-11-enoyl, n-C18:1) + Glycerol in the periplasm. Cardiolipin synthase (periplasmic, n-C18:1), encoded by WP_016401823.1 or WP_084681671.1.
- Cardiolipin (tetraoctadec-11-enoyl, n-C18:1) + H2O → H+ + 1,2-dioctadec-11-enoyl-sn-glycerol 3-phosphate + Phosphatidylglycerol (dioctadec-11-enoyl, n-C18:1) in the periplasm. Cardiolipin hydrolase (periplasm, n-C18:1), no gene assigned.
- H2O + 1,2-dioctadec-11-enoyl-sn-glycerol 3-phosphate → 2-octadec-11-enoyl-sn-glycerol 3-phosphate + Octadecenoate (n-C18:1) in the periplasm. Phospholipase A1 (phosphatidate, n-C18:1) (periplasm), encoded by WP_016403998.1.
- H2O + 1,2-dioctadec-11-enoyl-sn-glycerol 3-phosphate → 1-octadec-11-enoyl-sn-glycerol 3-phosphate + H+ + Octadecenoate (n-C18:1) in the periplasm. Phospholipase A2 (phosphatidate, n-C18:1) (periplasm), encoded by WP_016403998.1.
- 1-octadec-11-enoyl-sn-glycerol 3-phosphate + H2O → Glycerol 3-phosphate + H+ + Octadecenoate (n-C18:1) in the periplasm. Lysophospholipase L1 (2-acylglycerophosphotidate, n-C18:1) (periplasm), encoded by WP_051147618.1.
- H2O + Phosphatidylglycerol (dioctadec-11-enoyl, n-C18:1) → 2-Acyl-sn-glycero-3-phosphoglycerol (n-C18:1) + H+ + Octadecenoate (n-C18:1) in the periplasm. Phospholipase A1 (phosphatidylglycerol, n-C18:1) (periplasm), encoded by WP_016403998.1.
- H2O + Phosphatidylglycerol (dioctadec-11-enoyl, n-C18:1) → 1-Acyl-sn-glycero-3-phosphoglycerol (n-C18:1) + H+ + Octadecenoate (n-C18:1) in the periplasm. Phospholipase A2 (phosphatidylglycerol, n-C18:1) (periplasm), encoded by WP_016403998.1.
- 1-Acyl-sn-glycero-3-phosphoglycerol (n-C18:1) + H2O → Glycerophosphoglycerol + H+ + Octadecenoate (n-C18:1) in the periplasm. Lysophospholipase L1 (2-acylglycerophosphoglycerol, n-C18:1) (periplasm), encoded by WP_051147618.1.
- H2O + Phosphatidylglycerophosphate (ditetradecanoyl, n-C14:0) → Phosphatidylglycerol (ditetradecanoyl, n-C14:0) + Phosphate in the periplasm. Phosphatidylglycerol phosphate phosphatase (periplasm, n-C14:0), encoded by WP_016402695.1.
- H2O + Phosphatidylglycerophosphate (ditetradec-7-enoyl, n-C14:1) → Phosphatidylglycerol (ditetradec-7-enoyl, n-C14:1) + Phosphate in the periplasm. Phosphatidylglycerol phosphate phosphatase (periplasm, n-C14:1), encoded by WP_016402695.1.
- H2O + Phosphatidylglycerophosphate (dihexadecanoyl, n-C16:0) → Phosphatidylglycerol (dihexadecanoyl, n-C16:0) + Phosphate in the periplasm. Phosphatidylglycerol phosphate phosphatase (periplasm, n-C16:0) (EC 3.1.3.27), encoded by WP_016402695.1.
- H2O + Phosphatidylglycerophosphate (dihexadec-9-enoyl, n-C16:1) → Phosphatidylglycerol (dihexadec-9-enoyl, n-C16:1) + Phosphate in the periplasm. Phosphatidylglycerol phosphate phosphatase (periplasm, n-C16:1) (EC 3.1.3.27), encoded by WP_016402695.1.
- H2O + Phosphatidylglycerophosphate (dioctadecanoyl, n-C18:0) → Phosphatidylglycerol (dioctadecanoyl, n-C18:0) + Phosphate in the periplasm. Phosphatidylglycerol phosphate phosphatase (periplasm, n-C18:0) (EC 3.1.3.27), encoded by WP_016402695.1.
- H2O + Phosphatidylglycerophosphate (dioctadec-11-enoyl, n-C18:1) → Phosphatidylglycerol (dioctadec-11-enoyl, n-C18:1) + Phosphate in the periplasm. Phosphatidylglycerol phosphate phosphatase (periplasm, n-C18:1) (EC 3.1.3.27), encoded by WP_016402695.1.
- H2O + Phosphatidylethanolamine (didodecanoyl, n-C12:0) → 2-Acyl-sn-glycero-3-phosphoethanolamine (n-C12:0) + Dodecanoate (n-C12:0) + H+ in the periplasm. Phospholipase A1 (phosphatidylethanolamine, n-C12:0) (periplasm), encoded by WP_016403998.1.
- H2O + Phosphatidylethanolamine (ditetradecanoyl, n-C14:0) → 2-Acyl-sn-glycero-3-phosphoethanolamine (n-C14:0) + H+ + Tetradecanoate (n-C14:0) in the periplasm. Phospholipase A1 (phosphatidylethanolamine, n-C14:0) (periplasm), encoded by WP_016403998.1.
- H2O + Phosphatidylethanolamine (ditetradec-7-enoyl, n-C14:1) → 2-Acyl-sn-glycero-3-phosphoethanolamine (n-C14:1) + H+ + Tetradecenoate (n-C14:1) in the periplasm. Phospholipase A1 (phosphatidylethanolamine, n-C14:1) (periplasm), encoded by WP_016403998.1.
- H2O + Phosphatidylethanolamine (dihexadecanoyl, n-C16:0) → 2-Acyl-sn-glycero-3-phosphoethanolamine (n-C16:0) + H+ + Hexadecanoate (n-C16:0) in the periplasm. Phospholipase A1 (phosphatidylethanolamine, n-C16:0) (periplasm) (EC 3.1.1.32), encoded by WP_016403998.1.
- H2O + Phosphatidylethanolamine (dihexadec-9enoyl, n-C16:1) → 2-Acyl-sn-glycero-3-phosphoethanolamine (n-C16:1) + H+ + Hexadecenoate (n-C16:1) in the periplasm. Phospholipase A1 (phosphatidylethanolamine, n-C16:1) (periplasm), encoded by WP_016403998.1.
- H2O + Phosphatidylethanolamine (dioctadecanoyl, n-C18:0) → 2-Acyl-sn-glycero-3-phosphoethanolamine (n-C18:0) + H+ + Octadecanoate (n-C18:0) in the periplasm. Phospholipase A1 (phosphatidylethanolamine, n-C18:0) (periplasm) (EC 3.1.1.32), encoded by WP_016403998.1.
- H2O + Phosphatidylethanolamine (dioctadec-11-enoyl, n-C18:1) → 2-Acyl-sn-glycero-3-phosphoethanolamine (n-C18:1) + H+ + Octadecenoate (n-C18:1) in the periplasm. Phospholipase A1 (phosphatidylethanolamine, n-C18:1) (periplasm), encoded by WP_016403998.1.
- H2O + Phosphatidylethanolamine (didodecanoyl, n-C12:0) → 1-Acyl-sn-glycero-3-phosphoethanolamine (n-C12:0) + Dodecanoate (n-C12:0) + H+ in the periplasm. Phospholipase A2 (phosphatidylethanolamine, n-C12:0) (periplasm), encoded by WP_016403998.1.
- 1-Acyl-sn-glycero-3-phosphoethanolamine (n-C12:0) + H2O → Dodecanoate (n-C12:0) + Sn-Glycero-3-phosphoethanolamine + H+ in the periplasm. Lysophospholipase L1 (2-acylglycerophosphoethanolamine, n-C12:0) (periplasm), encoded by WP_051147618.1.
- H2O + Phosphatidylethanolamine (ditetradecanoyl, n-C14:0) → 1-Acyl-sn-glycero-3-phosphoethanolamine (n-C14:0) + H+ + Tetradecanoate (n-C14:0) in the periplasm. Phospholipase A2 (phosphatidylethanolamine, n-C14:0) (periplasm), encoded by WP_016403998.1.
- 1-Acyl-sn-glycero-3-phosphoethanolamine (n-C14:0) + H2O → Sn-Glycero-3-phosphoethanolamine + H+ + Tetradecanoate (n-C14:0) in the periplasm. Lysophospholipase L1 (2-acylglycerophosphoethanolamine, n-C14:0) (periplasm), encoded by WP_051147618.1.
- H2O + Phosphatidylethanolamine (ditetradec-7-enoyl, n-C14:1) → 1-Acyl-sn-glycero-3-phosphoethanolamine (n-C14:1) + H+ + Tetradecenoate (n-C14:1) in the periplasm. Phospholipase A2 (phosphatidylethanolamine, n-C14:1) (periplasm), encoded by WP_016403998.1.
- 1-Acyl-sn-glycero-3-phosphoethanolamine (n-C14:1) + H2O → Sn-Glycero-3-phosphoethanolamine + H+ + Tetradecenoate (n-C14:1) in the periplasm. Lysophospholipase L1 (2-acylglycerophosphoethanolamine, n-C14:1) (periplasm), encoded by WP_051147618.1.
- H2O + Phosphatidylethanolamine (dihexadecanoyl, n-C16:0) → 1-Acyl-sn-glycero-3-phosphoethanolamine (n-C16:0) + H+ + Hexadecanoate (n-C16:0) in the periplasm. Phospholipase A2 (phosphatidylethanolamine, n-C16:0) (periplasm), encoded by WP_016403998.1.
- 1-Acyl-sn-glycero-3-phosphoethanolamine (n-C16:0) + H2O → Sn-Glycero-3-phosphoethanolamine + H+ + Hexadecanoate (n-C16:0) in the periplasm. Lysophospholipase L1 (2-acylglycerophosphoethanolamine, n-C16:0) (periplasm), encoded by WP_051147618.1.
- H2O + Phosphatidylethanolamine (dihexadec-9enoyl, n-C16:1) → 1-Acyl-sn-glycero-3-phosphoethanolamine (n-C16:1) + H+ + Hexadecenoate (n-C16:1) in the periplasm. Phospholipase A2 (phosphatidylethanolamine, n-C16:1) (periplasm), encoded by WP_016403998.1.
- 1-Acyl-sn-glycero-3-phosphoethanolamine (n-C16:1) + H2O → Sn-Glycero-3-phosphoethanolamine + H+ + Hexadecenoate (n-C16:1) in the periplasm. Lysophospholipase L1 (2-acylglycerophosphoethanolamine, n-C16:1) (periplasm), encoded by WP_051147618.1.
- H2O + Phosphatidylethanolamine (dioctadecanoyl, n-C18:0) → 1-Acyl-sn-glycero-3-phosphoethanolamine (n-C18:0) + H+ + Octadecanoate (n-C18:0) in the periplasm. Phospholipase A2 (phosphatidylethanolamine, n-C18:0) (periplasm), encoded by WP_016403998.1.
- 1-Acyl-sn-glycero-3-phosphoethanolamine (n-C18:0) + H2O → Sn-Glycero-3-phosphoethanolamine + H+ + Octadecanoate (n-C18:0) in the periplasm. Lysophospholipase L1 (2-acylglycerophosphoethanolamine, n-C18:0) (periplasm), encoded by WP_051147618.1.
- H2O + Phosphatidylethanolamine (dioctadec-11-enoyl, n-C18:1) → 1-Acyl-sn-glycero-3-phosphoethanolamine (n-C18:1) + H+ + Octadecenoate (n-C18:1) in the periplasm. Phospholipase A2 (phosphatidylethanolamine, n-C18:1) (periplasm), encoded by WP_016403998.1.
- 1-Acyl-sn-glycero-3-phosphoethanolamine (n-C18:1) + H2O → Sn-Glycero-3-phosphoethanolamine + H+ + Octadecenoate (n-C18:1) in the periplasm. Lysophospholipase L1 (2-acylglycerophosphoethanolamine, n-C18:1) (periplasm), encoded by WP_051147618.1.